Organism: Eragrostis curvula
Source: MapMan bin assignment (PLAZA 5.0)

Genes assigned to this bin (2):
- EJB05_31203
- EJB05_31189

MapMan bin: Protein homeostasis > ubiquitin-proteasome system > N-degron pathways > Pro/N-degron pathway > GID ubiquitination complex > deubiquitinase component (GID6/UBP14)
Identifier: 19.2.1.3.1.6
Parent bin: Protein homeostasis > ubiquitin-proteasome system > N-degron pathways > Pro/N-degron pathway > GID ubiquitination complex
